Phenylalanine metabolism - Zymomonas mobilis subsp. mobilis CP4 = NRRL B-14023
KEGG pathway zmc00360
Organism: Zymomonas mobilis subsp. mobilis CP4 = NRRL B-14023 (Prokaryotes > Bacteria > Alphaproteobacteria > Zymomonas)
Projected from a reference pathway through KEGG orthologs, so not all of it need apply to this organism.
Class: Metabolism > Amino acid metabolism

Reactions
  Phenylpyruvate <=> L-Phenylalanine. L-Phenylalanine + 2-Oxoglutarate <=> Phenylpyruvate + L-Glutamate (R00694, EC 2.6.1.1, 2.6.1.57, 2.6.1.9). Catalysed by aspartate aminotransferase: A265_00919; histidinol-phosphate aminotransferase: hisC2 (A265_00710), A265_00844, hisC (A265_01205); aromatic-amino-acid transaminase: tyrB (A265_00374).
